L-threonine biosynthesis in Mobilisporobacter senegalensis

Class: Amino-acid biosynthesis. Proteins placed by automatic annotation (unreviewed entries).

Sub-pathway: L-threonine from L-aspartate
Step 1 of 5: aspartate kinase (EC 2.7.2.4). Genes: EDD66_11916 (A0A3N1X554)
  L-aspartate + ATP = 4-phospho-L-aspartate + ADP [RHEA:23776]
Step 3 of 5: homoserine dehydrogenase (EC 1.1.1.3). Genes: EDD66_11918 (A0A3N1X7G7)
  L-homoserine + NADP(+) = L-aspartate 4-semialdehyde + NADPH + H(+) [RHEA:15761]
